One subsystem of EMBL GEMs Thioploca ingrica, a genome-scale metabolic model of Thioploca ingrica: 6 reactions and 3 genes.
The model file names no subsystems; reactions are grouped by the subsystem or pathway that their identifiers have in BiGG, VMH, KEGG or MetaCyc, so a group may be only a fragment of its pathway.

reaction | equation | compartment | EC | gene rule | PMID
Lysine oxygenase | L-Lysine + O2 -> CO2 + H+ + H2O + 5-Aminopentanamide | cytosol | 1.13.12.2 | - | -
APENTAMAH | H2O + 5-Aminopentanamide -> 5-Aminopentanoate + Ammonia | cytosol | 3.5.1.30 | - | -
5-aminopentanoate:2-oxoglutarate aminotransferase | 2-Oxoglutarate + 5-Aminopentanoate <-> L-Glutamate + 5-Oxopentanoate | cytosol | 2.6.1.48 | - | -
Glutarate-semialdehyde:NAD+ oxidoreductase | H2O + Nicotinamide adenine dinucleotide + 5-Oxopentanoate -> 2 H+ + Nicotinamide adenine dinucleotide - reduced + Glutarate | cytosol | 1.2.1.20 | WP_045474187.1 or WP_045476250.1 | -
Glutaryl-CoA synthetase | ATP + Coenzyme A + Glutarate -> ADP + Phosphate + Glutaryl-CoA | cytosol | 6.2.1.6 | WP_045477389.1 | -
Glutaryl-CoA dehydrogenase (citosol) | Flavin adenine dinucleotide oxidized + H+ + Glutaryl-CoA -> Crotonoyl-CoA + CO2 + Flavin adenine dinucleotide reduced | cytosol | 1.3.99.7 | - | -

Subsystem: Lysine metabolism